Lysine biosynthesis - Burkholderia stabilis
KEGG pathway bstl00300
Organism: Burkholderia stabilis (Prokaryotes > Bacteria > Betaproteobacteria > Burkholderia)
The steps and any description are KEGG's general ones. This genome's genes are matched to them by orthology.
Class: Metabolism > Amino acid metabolism

Lysine biosynthesis, succinyl-DAP pathway, aspartate => lysine (module M00016, complete in this genome)
Step 1: L-Aspartate => 4-Phospho-L-aspartate. ATP + L-Aspartate <=> ADP + 4-Phospho-L-aspartate (R00480, EC 2.7.2.4). Catalysed by aspartate kinase: BBJ41_01525.
Step 2: 4-Phospho-L-aspartate => L-Aspartate 4-semialdehyde. L-Aspartate 4-semialdehyde + Orthophosphate + NADP+ <=> 4-Phospho-L-aspartate + NADPH + H+ (R02291, EC 1.2.1.11). Catalysed by aspartate-semialdehyde dehydrogenase: BBJ41_18225.
Step 3: L-Aspartate 4-semialdehyde => (2S,4S)-4-Hydroxy-2,3,4,5-tetrahydrodipicolinate. L-Aspartate 4-semialdehyde + Pyruvate <=> (2S,4S)-4-Hydroxy-2,3,4,5-tetrahydrodipicolinate + H2O (R10147, EC 4.3.3.7). Catalysed by 4-hydroxy-tetrahydrodipicolinate synthase: BBJ41_00565, BBJ41_13875, BBJ41_27650, BBJ41_34015.
Step 4: (2S,4S)-4-Hydroxy-2,3,4,5-tetrahydrodipicolinate => 2,3,4,5-Tetrahydrodipicolinate. 2,3,4,5-Tetrahydrodipicolinate + NAD+ + H2O <=> (2S,4S)-4-Hydroxy-2,3,4,5-tetrahydrodipicolinate + NADH + H+ (R04198, EC 1.17.1.8). Catalysed by 4-hydroxy-tetrahydrodipicolinate reductase: BBJ41_08995, BBJ41_23680. Alternatively: 2,3,4,5-Tetrahydrodipicolinate + NADP+ + H2O <=> (2S,4S)-4-Hydroxy-2,3,4,5-tetrahydrodipicolinate + NADPH + H+ (R04199, EC 1.17.1.8). Catalysed by 4-hydroxy-tetrahydrodipicolinate reductase: BBJ41_08995, BBJ41_23680.
Step 5: 2,3,4,5-Tetrahydrodipicolinate => N-Succinyl-2-L-amino-6-oxoheptanedioate. Succinyl-CoA + 2,3,4,5-Tetrahydrodipicolinate + H2O <=> CoA + N-Succinyl-2-L-amino-6-oxoheptanedioate (R04365, EC 2.3.1.117). Catalysed by 2,3,4,5-tetrahydropyridine-2,6-dicarboxylate N-succinyltransferase: BBJ41_37375, BBJ41_01765.
Step 6: N-Succinyl-2-L-amino-6-oxoheptanedioate <=> N-Succinyl-LL-2,6-diaminoheptanedioate. N-Succinyl-LL-2,6-diaminoheptanedioate + 2-Oxoglutarate <=> N-Succinyl-2-L-amino-6-oxoheptanedioate + L-Glutamate (R04475, EC 2.6.1.17). Catalysed by acetylornithine/N-succinyldiaminopimelate aminotransferase: BBJ41_16345; N-succinyldiaminopimelate aminotransferase: BBJ41_01770.
Step 7: N-Succinyl-LL-2,6-diaminoheptanedioate => LL-2,6-Diaminoheptanedioate. N-Succinyl-LL-2,6-diaminoheptanedioate + H2O <=> Succinate + LL-2,6-Diaminoheptanedioate (R02734, EC 3.5.1.18). Catalysed by succinyl-diaminopimelate desuccinylase: BBJ41_01755.
Step 8: LL-2,6-Diaminoheptanedioate <=> meso-2,6-Diaminoheptanedioate (R02735, EC 5.1.1.7). Catalysed by diaminopimelate epimerase: BBJ41_13165, BBJ41_27600.
Step 9: meso-2,6-Diaminoheptanedioate => L-Lysine. meso-2,6-Diaminoheptanedioate <=> L-Lysine + CO2 (R00451, EC 4.1.1.20). Catalysed by diaminopimelate decarboxylase: BBJ41_24065.

Further reactions
  2-Oxoadipate <=> L-2-Aminoadipate. L-2-Aminoadipate + 2-Oxoglutarate <=> 2-Oxoadipate + L-Glutamate (R01939, EC 2.6.1.39). Catalysed by 2-aminoadipate transaminase: BBJ41_17195, BBJ41_30155.
  meso-2,6-Diaminoheptanedioate => UDP-N-acetylmuramoyl-L-alanyl-gamma-D-glutamyl-meso-2,6-diaminopimelate. ATP + UDP-N-acetylmuramoyl-L-alanyl-D-glutamate + meso-2,6-Diaminoheptanedioate <=> ADP + Orthophosphate + UDP-N-acetylmuramoyl-L-alanyl-gamma-D-glutamyl-meso-2,6-diaminopimelate (R02788, EC 6.3.2.13). Catalysed by UDP-N-acetylmuramoyl-L-alanyl-D-glutamate--2,6-diaminopimelate ligase: BBJ41_09570.
  UDP-N-acetylmuramoyl-L-alanyl-gamma-D-glutamyl-meso-2,6-diaminopimelate => UDP-N-acetylmuramoyl-L-alanyl-D-glutamyl-6-carboxy-L-lysyl-D-alanyl-D-alanine. ATP + UDP-N-acetylmuramoyl-L-alanyl-gamma-D-glutamyl-meso-2,6-diaminopimelate + D-Alanyl-D-alanine <=> ADP + Orthophosphate + UDP-N-acetylmuramoyl-L-alanyl-D-glutamyl-6-carboxy-L-lysyl-D-alanyl-D-alanine (R04617, EC 6.3.2.10). Catalysed by UDP-N-acetylmuramoyl-tripeptide--D-alanyl-D-alanine ligase: BBJ41_09565.
  L-Homoserine <=> L-Aspartate 4-semialdehyde. L-Homoserine + NAD+ <=> L-Aspartate 4-semialdehyde + NADH + H+ (R01773, EC 1.1.1.3). Catalysed by homoserine dehydrogenase: BBJ41_02720.
  L-Homoserine <=> L-Aspartate 4-semialdehyde. L-Homoserine + NADP+ <=> L-Aspartate 4-semialdehyde + NADPH + H+ (R01775, EC 1.1.1.3). Catalysed by homoserine dehydrogenase: BBJ41_02720.

Modules complete in this genome
  Lysine biosynthesis, succinyl-DAP pathway, aspartate => lysine (M00016)
